Vesicle trafficking > post-Golgi trafficking > target membrane fusion > membrane fusion complexes > Qc-type SNARE components > SFT12-group component
Eragrostis curvula, MapMan bin assignment (PLAZA 5.0)

Identifier: 22.3.5.1.4.5
Parent bin: Vesicle trafficking > post-Golgi trafficking > target membrane fusion > membrane fusion complexes > Qc-type SNARE components

Genes assigned to this bin (3):
- EJB05_07761
- EJB05_11583
- EJB05_11597
